L-proline degradation into L-glutamate in Mesocricetus auratus

Class: Amino-acid degradation. Proteins placed by automatic annotation (unreviewed entries).

Sub-pathway: L-glutamate from L-proline
Step 2 of 2: L-glutamate gamma-semialdehyde dehydrogenase (EC 1.2.1.88). Genes: Aldh4a1 (A0A1U7R7I4)
  L-glutamate 5-semialdehyde + NAD(+) + H2O = L-glutamate + NADH + 2 H(+) [RHEA:30235]
